Regulon: Brast01G352800 targets
Species: Brachypodium stacei
Database: PlantRegMap
Method: promoter motif matches that lie in conserved elements or pass the FunTFBS conservation filter

Targets with a functional binding site (FunTFBS) (30):
Brast04G268900, Brast04G301800, Brast09G039300, Brast01G263600, Brast09G189900, Brast07G098000, Brast07G189500, Brast10G019700, Brast01G205400, Brast06G088600, Brast03G038500, Brast05G090800, Brast03G188200, Brast01G247400, Brast03G135600, Brast03G029700, Brast10G060300, Brast09G133300, Brast08G042200, Brast04G242000, Brast03G218500, Brast02G313700, Brast01G388000, Brast04G306300, Brast04G268700,
Brast04G177800, Brast06G051100, Brast02G358900, Brast04G303100, Brast04G029300

Targets with a motif in a conserved element (95):
Brast10G159800, Brast09G104800, Brast01G378600, Brast08G119400, Brast02G079300, Brast07G175100, Brast05G177200, Brast01G141600, Brast09G136700, Brast01G404600, Brast01G363600, Brast01G265300, Brast04G017400, Brast10G161400, Brast06G059500, Brast01G102200, Brast01G102400, Brast05G002000, Brast03G238500, Brast04G304400, Brast07G118500, Brast10G074400, Brast08G071000, Brast05G005300, Brast01G362900,
Brast03G199500, Brast04G340000, Brast01G386600, Brast08G022800, Brast05G266800, Brast09G181900, Brast04G217000, Brast01G355300, Brast01G197800, Brast01G178500, Brast01G035900, Brast06G135000, Brast06G146800, Brast01G359600, Brast02G287700, Brast02G165900, Brast08G246700, Brast05G179600, Brast02G386600, Brast01G105400, Brast01G311400, Brast02G039000, Brast06G214000, Brast07G097900, Brast01G143000,
Brast01G119600, Brast03G158700, Brast01G306200, Brast02G136500, Brast01G175000, Brast10G057000, Brast07G134200, Brast04G263100, Brast08G126500, Brast02G135700, Brast05G094500, Brast03G191700, Brast04G282300, Brast03G061200, Brast03G206200, Brast01G288400, Brast04G286300, Brast09G260500, Brast09G159000, Brast03G171100, Brast05G034500, Brast05G005100, Brast02G167100, Brast05G084500, Brast05G164900,
Brast05G155800, Brast03G255200, Brast02G105400, Brast01G036200, Brast01G125000, Brast02G033400, Brast01G258900, Brast09G129000, Brast06G006900, Brast02G082900, Brast01G175100, Brast01G061400, Brast06G235100, Brast10G025500, Brast02G352200, Brast05G218300, Brast02G299800, Brast10G053700, Brast06G094000, Brast01G164200
